Response to cold temperature

Organism: Dioscorea rotundata
Source: Plant Reactome R-DRO-8879007; GO: response to cold (GO:0009409)

Inferred computationally, by protein orthology, from the curated rice pathway; names of forms and residue numbers follow that pathway's proteins.

Parent pathway: Responses to stimuli: abiotic stimuli and stresses

Steps (the source gives no order; links and order are inferred where one step's product is used by another):

Step 1. expression of ICE1 homolog
Outputs: LOC120250608
Location: nucleoplasm
Leads to: step 3, step 2

Step 2. expression of MYB15 homolog
Outputs: Homologues of MYB15 homolog
Location: nucleoplasm
Negative regulators: LOC120250608
Where:
  Homologues of MYB15 homolog = any of LOC120259380, LOC120252704
Leads to: step 3

Step 3. expression of CBF1 homolog
Outputs: CBF1 homolog
Location: nucleoplasm
Activated by: LOC120250608
Negative regulators: Homologues of MYB15 homolog
Where:
  CBF1 homolog = any of Homologues of DREB1C, Homologues of CBF1 homolog, Homologues of DREB1G
  Homologues of DREB1C = any of DRNTG_35440, DRNTG_35441
  Homologues of CBF1 homolog = any of CBF1 homolog (DRNTG_35440), CBF1 homolog (DRNTG_35441)
  Homologues of DREB1G = any of DREB1G (DRNTG_35440), DREB1G (DRNTG_35441)
Leads to: step 6, step 4

Step 4. expression of RAP2-1 homolog
Outputs: LOC120267507
Location: nucleoplasm
Activated by: CBF1 homolog

Step 5. expression of LOS2 homolog
Outputs: LOS2 homolog (LOC120258819)
Location: nucleoplasm
Leads to: step 6

Step 6. expression of ZAT10 homolog
Outputs: DRNTG_01357
Location: nucleoplasm
Negative regulators: CBF1 homolog | LOS2 homolog (LOC120258819)

Step 7. expression of CTB1
Outputs: Homologues of CTB1
Location: nucleoplasm
Where:
  Homologues of CTB1 = any of LOC120269196, LOC120263410

Step 8. expression of FR6
Outputs: LOC120283294
Location: nucleoplasm

Participating genes (11): DRNTG_01357, DRNTG_35440, DRNTG_35441, LOC120250608, LOC120252704, LOC120258819, LOC120259380, LOC120263410, LOC120267507, LOC120269196, LOC120283294